Organism: Lotus japonicus
Source: MapMan bin assignment (MapMan store resource 543)

Geranylgeranyl reductase (2):
lotjagi1g1v0057100, lotjagi4g1v0249700

MapMan bin: Coenzyme metabolism > chlorophyll metabolism > chlorophyll biosynthesis > de novo phytyl-diphosphate biosynthesis
Identifier: 7.13.1.8
Parent bin: Coenzyme metabolism > chlorophyll metabolism > chlorophyll biosynthesis
Child terms with annotated genes: Coenzyme metabolism > chlorophyll metabolism > chlorophyll biosynthesis > de novo phytyl-diphosphate biosynthesis > geranylgeranyl reductase (CHLP) (2)
